MapMan bin: Protein biosynthesis > organelle machinery > mitochondrial ribosome > large ribosomal subunit proteome > component mtRPL18
Species: Salvia bowleyana
Database: MapMan bin assignment (PLAZA 5.0)
Identifier: 17.7.1.1.17
Parent bin: Protein biosynthesis > organelle machinery > mitochondrial ribosome > large ribosomal subunit proteome

Genes assigned to this bin (1):
- SalBow6G1513
